Organism: Clostridium scatologenes. Proteins placed by automatic annotation (unreviewed entries).

Sub-pathway: GMP from XMP (L-Gln route)
Step 1 of 1: GMP synthase (glutamine-hydrolyzing) (EC 6.3.5.2). Genes: guaA (CSCA_4595, A0A0E3K3K9)
  XMP + L-glutamine + ATP + H2O = GMP + L-glutamate + AMP + diphosphate + 2 H(+) [RHEA:11680]

Pathway: GMP biosynthesis (purine metabolism) in Clostridium scatologenes.
